A KEGG organism pathway
Organism: Candidatus Nitrospira kreftii (Prokaryotes > Bacteria > Nitrospirota > Nitrospira)
Derived from the reference map by orthology, which does not show that the pathway is active here.

Reaction sequence 1:
(1) D-Fructose 6-phosphate => D-Glucosamine 6-phosphate. L-Glutamine + D-Fructose 6-phosphate <=> L-Glutamate + D-Glucosamine 6-phosphate (R00768, EC 2.6.1.16). Catalysed by glutamine---fructose-6-phosphate transaminase (isomerizing): Nkreftii_001349.
(2) D-Glucosamine 6-phosphate <=> alpha-D-Glucosamine 1-phosphate. alpha-D-Glucosamine 1-phosphate <=> D-Glucosamine 6-phosphate (R02060, EC 5.4.2.10). Catalysed by phosphoglucosamine mutase: Nkreftii_001865.
(3) alpha-D-Glucosamine 1-phosphate => N-Acetyl-alpha-D-glucosamine 1-phosphate. Acetyl-CoA + alpha-D-Glucosamine 1-phosphate <=> CoA + N-Acetyl-alpha-D-glucosamine 1-phosphate (R05332, EC 2.3.1.157). Catalysed by bifunctional UDP-N-acetylglucosamine pyrophosphorylase / glucosamine-1-phosphate N-acetyltransferase: Nkreftii_001348.
(4) N-Acetyl-alpha-D-glucosamine 1-phosphate => UDP-N-acetyl-alpha-D-glucosamine. UTP + N-Acetyl-alpha-D-glucosamine 1-phosphate <=> Diphosphate + UDP-N-acetyl-alpha-D-glucosamine (R00416, EC 2.7.7.23). Catalysed by bifunctional UDP-N-acetylglucosamine pyrophosphorylase / glucosamine-1-phosphate N-acetyltransferase: Nkreftii_001348.
(5) UDP-N-acetyl-alpha-D-glucosamine => UDP-N-acetyl-3-(1-carboxyvinyl)-D-glucosamine. Phosphoenolpyruvate + UDP-N-acetyl-alpha-D-glucosamine <=> UDP-N-acetyl-3-(1-carboxyvinyl)-D-glucosamine + Orthophosphate (R00660, EC 2.5.1.7). Catalysed by UDP-N-acetylglucosamine 1-carboxyvinyltransferase: Nkreftii_003678.
(6) UDP-N-acetyl-3-(1-carboxyvinyl)-D-glucosamine => UDP-N-acetylmuramate. UDP-N-acetylmuramate + NAD+ <=> UDP-N-acetyl-3-(1-carboxyvinyl)-D-glucosamine + NADH + H+ (R03191, EC 1.3.1.98). Catalysed by UDP-N-acetylmuramate dehydrogenase: Nkreftii_003390. Alternatively: UDP-N-acetylmuramate + NADP+ <=> UDP-N-acetyl-3-(1-carboxyvinyl)-D-glucosamine + NADPH + H+ (R03192, EC 1.3.1.98). Catalysed by UDP-N-acetylmuramate dehydrogenase: Nkreftii_003390.

Reaction sequence 2:
(1) alpha-D-Glucose => alpha-D-Glucose 6-phosphate. ATP + alpha-D-Glucose <=> ADP + alpha-D-Glucose 6-phosphate (R01786, EC 2.7.1.2). Catalysed by glucokinase: Nkreftii_004006.
(2) alpha-D-Glucose 6-phosphate <=> D-Glucose 1-phosphate. D-Glucose 1-phosphate <=> alpha-D-Glucose 6-phosphate (R00959, EC 5.4.2.2). Catalysed by phosphoglucomutase: Nkreftii_001538; phosphomannomutase / phosphoglucomutase: Nkreftii_001253.
(3) D-Glucose 1-phosphate <=> UDP-glucose. UTP + D-Glucose 1-phosphate <=> Diphosphate + UDP-glucose (R00289, EC 2.7.7.9). Catalysed by UTP--glucose-1-phosphate uridylyltransferase: Nkreftii_001195.

Reaction sequence 3:
(1) D-Fructose 6-phosphate <=> D-Mannose 6-phosphate. D-Mannose 6-phosphate <=> D-Fructose 6-phosphate (R00772, EC 5.3.1.8). Catalysed by mannose-1-phosphate guanylyltransferase / mannose-6-phosphate isomerase: Nkreftii_001252.
(2) D-Mannose 6-phosphate <=> D-Mannose 1-phosphate (R01818, EC 5.4.2.8). Catalysed by phosphomannomutase / phosphoglucomutase: Nkreftii_001253.
(3) D-Mannose 1-phosphate <=> GDP-mannose. GTP + D-Mannose 1-phosphate <=> Diphosphate + GDP-mannose (R00885, EC 2.7.7.13). Catalysed by mannose-1-phosphate guanylyltransferase: Nkreftii_002965; mannose-1-phosphate guanylyltransferase: Nkreftii_000776, Nkreftii_002990, Nkreftii_003052; mannose-1-phosphate guanylyltransferase / mannose-6-phosphate isomerase: Nkreftii_001252.
(4) GDP-mannose => GDP-4-dehydro-6-deoxy-D-mannose. GDP-mannose <=> GDP-4-dehydro-6-deoxy-D-mannose + H2O (R00888, EC 4.2.1.47). Catalysed by GDPmannose 4,6-dehydratase: Nkreftii_002572.
(5) GDP-4-dehydro-6-deoxy-D-mannose => GDP-4-amino-4,6-dideoxy-alpha-D-mannose. GDP-4-amino-4,6-dideoxy-alpha-D-mannose + 2-Oxoglutarate <=> GDP-4-dehydro-6-deoxy-D-mannose + L-Glutamate (R10460, EC 2.6.1.102). Catalysed by perosamine synthetase: Nkreftii_001889.

Reaction sequence 4:
(1) UDP-glucose => UDP-glucuronate. UDP-glucose + H2O + 2 NAD+ <=> UDP-glucuronate + 2 NADH + 2 H+ (R00286, EC 1.1.1.22). Catalysed by UDPglucose 6-dehydrogenase: Nkreftii_000696.
(2) UDP-glucuronate <=> UDP-D-galacturonate (R01385, EC 5.1.3.6). Catalysed by UDP-glucuronate 4-epimerase: Nkreftii_000813.

Reaction sequence 5 (genes listed for only part of it):
(1) 1,6-Anhydro-N-acetyl-beta-muramate => N-Acetylmuramic acid 6-phosphate. ATP + 1,6-Anhydro-N-acetyl-beta-muramate + H2O <=> ADP + N-Acetylmuramic acid 6-phosphate (R12755, EC 2.7.1.170). Catalysed by anhydro-N-acetylmuramic acid kinase: Nkreftii_003781.
(2) N-Acetylmuramic acid 6-phosphate => N-Acetylmuramate. Reaction R11785. No gene is listed for this step.
(3) N-Acetylmuramate => N-Acetylmuramic acid alpha-1-phosphate. N-Acetylmuramate + ATP <=> N-Acetylmuramic acid alpha-1-phosphate + ADP (R11024, EC 2.7.1.221). Catalysed by N-acetylmuramate 1-kinase: Nkreftii_002966.
(4) N-Acetylmuramic acid alpha-1-phosphate => UDP-N-acetylmuramate. Reaction R11025. No gene is listed for this step.

Further reactions:
- UDP-glucuronate => UDP-D-xylose. UDP-glucuronate <=> UDP-D-xylose + CO2 (R01384, EC 4.1.1.35). Catalysed by UDP-glucuronate decarboxylase: Nkreftii_002012.
- alpha-D-Galactose 1-phosphate <=> UDP-alpha-D-galactose. UDP-glucose + alpha-D-Galactose 1-phosphate <=> D-Glucose 1-phosphate + UDP-alpha-D-galactose (R00955, EC 2.7.7.12). Catalysed by UDPglucose--hexose-1-phosphate uridylyltransferase: Nkreftii_002969, Nkreftii_003020.
- UDP-glucose <=> UDP-alpha-D-galactose (R00291, EC 5.1.3.2). Catalysed by UDP-glucose 4-epimerase: Nkreftii_000459, Nkreftii_001225.
- UDP-N-acetyl-alpha-D-glucosamine <=> UDP-N-acetyl-D-mannosamine (R00420, EC 5.1.3.14). Catalysed by UDP-N-acetylglucosamine 2-epimerase (non-hydrolysing): Nkreftii_002569.
- N-Acetyl-D-glucosamine => N-Acetyl-alpha-D-glucosamine 1-phosphate. N-Acetyl-D-glucosamine + ATP <=> N-Acetyl-alpha-D-glucosamine 1-phosphate + ADP (R08968, EC 2.7.1.162, 2.7.1.-). Catalysed by N-acetylmuramate 1-kinase: Nkreftii_002966.
- Chitobiose => N-Acetyl-D-glucosamine. Chitobiose + H2O <=> 2 N-Acetyl-D-glucosamine (R00022, EC 3.2.1.52). Catalysed by beta-N-acetylhexosaminidase: Nkreftii_004114.
- alpha-D-Glucose 6-phosphate <=> beta-D-Fructose 6-phosphate (R02740, EC 5.3.1.9). Catalysed by glucose-6-phosphate isomerase: Nkreftii_004008.
- alpha-D-Glucose 6-phosphate <=> D-Fructose 6-phosphate (R13199, EC 5.3.1.9). Catalysed by glucose-6-phosphate isomerase: Nkreftii_004008.
- D-Glucose 1-phosphate <=> ADP-glucose. ATP + D-Glucose 1-phosphate <=> Diphosphate + ADP-glucose (R00948, EC 2.7.7.27). Catalysed by glucose-1-phosphate adenylyltransferase: Nkreftii_001613, Nkreftii_002987.
- D-Glucose 1-phosphate <=> CDP-glucose. CTP + D-Glucose 1-phosphate <=> Diphosphate + CDP-glucose (R00956, EC 2.7.7.33). Catalysed by glucose-1-phosphate cytidylyltransferase: Nkreftii_001368.
- GDP-L-fucose <=> GDP-4-dehydro-6-deoxy-D-mannose. GDP-L-fucose + NADP+ <=> GDP-4-dehydro-6-deoxy-D-mannose + NADPH + H+ (R05692, EC 1.1.1.271). Catalysed by GDP-L-fucose synthase: Nkreftii_002570.

Other genes on the map:
- Nkreftii_001441: Protein CapL [K02474; EC 1.1.1.136, 1.1.1.-]

Name of this pathway: Amino sugar and nucleotide sugar metabolism - Candidatus Nitrospira kreftii
KEGG pathway nkf00520
Class: Metabolism > Glycan biosynthesis and metabolism

Modules complete in this genome:
- UDP-Glc biosynthesis, Glc => UDP-Glc (M00549)
- UDP-GlcNAc biosynthesis, prokaryotes, Fru-6P => UDP-GlcNAc (M00909)
- UDP-MurNAc biosynthesis, Fru-6P => UDP-MurNAc (M00995)
- UDP-GlcA/GalA biosynthesis, UDP-Glc => UDP-GlcA => UDP-GalA (M00999)
- GDP-D-Rha4N biosynthesis, Fru-6P => GDP-D-Rha4N (M01006)
- GDP-Man biosynthesis, Fru-6P => GDP-Man (M01000)
